Fatty acid biosynthesis - Campylobacter armoricus
KEGG pathway carm00061
Organism: Campylobacter armoricus (Prokaryotes > Bacteria > Campylobacterota > Campylobacter)
Projected from a reference pathway through KEGG orthologs, so not all of it need apply to this organism.
Class: Metabolism > Lipid metabolism

## Fatty acid biosynthesis, initiation (module M00082, complete in this genome)
1. Acetyl-CoA <=> Malonyl-CoA. ATP + Acetyl-CoA + HCO3- <=> ADP + Orthophosphate + Malonyl-CoA (R00742, EC 6.4.1.2). Catalysed by acetyl-CoA carboxylase, biotin carboxylase subunit: accC (CARM_1331); acetyl-CoA carboxylase carboxyl transferase subunit alpha: accA (CARM_0264); acetyl-CoA carboxylase carboxyl transferase subunit beta: accD (CARM_0183); acetyl-CoA carboxylase biotin carboxyl carrier protein: accB (CARM_1332).
2. Malonyl-CoA => Malonyl-[acyl-carrier protein]. Malonyl-CoA + Acyl-carrier protein <=> CoA + Malonyl-[acyl-carrier protein] (R01626, EC 2.3.1.39). Catalysed by [acyl-carrier-protein] S-malonyltransferase: fabD (CARM_0173).
3. From the substrate of step 1: Acetyl-CoA => Acetyl-[acyl-carrier protein]. Reaction R01624. No gene is listed for this step.
4. Acetyl-[acyl-carrier protein] + Malonyl-[acyl-carrier protein] => Acetoacetyl-[acp]. Acetyl-[acyl-carrier protein] + Malonyl-[acyl-carrier protein] <=> Acetoacetyl-[acp] + CO2 + Acyl-carrier protein (R04355, EC 2.3.1.179). Catalysed by 3-oxoacyl-[acyl-carrier-protein] synthase II: fabF (CARM_0263).
- Alternative to steps 3-4: Acetyl-CoA + Malonyl-[acyl-carrier protein] => Acetoacetyl-[acp]. Acetyl-CoA + Malonyl-[acyl-carrier protein] <=> Acetoacetyl-[acp] + CoA + CO2 (R10707, EC 2.3.1.180). Catalysed by 3-oxoacyl-[acyl-carrier-protein] synthase III: CARM_0879, CARM_1305, CARM_1338, CARM_1343, fabH (CARM_1365).

## Further reactions
- Acetoacetyl-[acp] <=> (3R)-3-Hydroxybutanoyl-[acyl-carrier protein]. (3R)-3-Hydroxybutanoyl-[acyl-carrier protein] + NADP+ <=> Acetoacetyl-[acp] + NADPH + H+ (R04533, EC 1.1.1.100). Catalysed by 3-oxoacyl-[acyl-carrier protein] reductase: fabG (CARM_0245).
- (3R)-3-Hydroxybutanoyl-[acyl-carrier protein] <=> But-2-enoyl-[acyl-carrier protein]. (3R)-3-Hydroxybutanoyl-[acyl-carrier protein] <=> But-2-enoyl-[acyl-carrier protein] + H2O (R04428, EC 4.2.1.59). Catalysed by 3-hydroxyacyl-[acyl-carrier-protein] dehydratase: fabZ (CARM_1434).
- Butyryl-[acp] + Malonyl-[acyl-carrier protein] => 3-Oxohexanoyl-[acp]. Butyryl-[acp] + Malonyl-[acyl-carrier protein] <=> 3-Oxohexanoyl-[acp] + CO2 + Acyl-carrier protein (R04952, EC 2.3.1.179). Catalysed by 3-oxoacyl-[acyl-carrier-protein] synthase II: fabF.
- 3-Oxohexanoyl-[acp] <=> (3R)-3-Hydroxyhexanoyl-[acyl-carrier protein]. (3R)-3-Hydroxyhexanoyl-[acyl-carrier protein] + NADP+ <=> 3-Oxohexanoyl-[acp] + NADPH + H+ (R04953, EC 1.1.1.100). Catalysed by 3-oxoacyl-[acyl-carrier protein] reductase: fabG.
- (3R)-3-Hydroxyhexanoyl-[acyl-carrier protein] <=> trans-Hex-2-enoyl-[acp]. (3R)-3-Hydroxyhexanoyl-[acyl-carrier protein] <=> trans-Hex-2-enoyl-[acp] + H2O (R04954, EC 4.2.1.59). Catalysed by 3-hydroxyacyl-[acyl-carrier-protein] dehydratase: fabZ.
- Hexanoyl-[acp] + Malonyl-[acyl-carrier protein] => 3-Oxooctanoyl-[acp]. Hexanoyl-[acp] + Malonyl-[acyl-carrier protein] <=> 3-Oxooctanoyl-[acp] + CO2 + Acyl-carrier protein (R04957, EC 2.3.1.179). Catalysed by 3-oxoacyl-[acyl-carrier-protein] synthase II: fabF.
- 3-Oxooctanoyl-[acp] <=> (3R)-3-Hydroxyoctanoyl-[acyl-carrier protein]. (3R)-3-Hydroxyoctanoyl-[acyl-carrier protein] + NADP+ <=> 3-Oxooctanoyl-[acp] + NADPH + H+ (R04536, EC 1.1.1.100). Catalysed by 3-oxoacyl-[acyl-carrier protein] reductase: fabG.
- (3R)-3-Hydroxyoctanoyl-[acyl-carrier protein] <=> trans-Oct-2-enoyl-[acp]. (3R)-3-Hydroxyoctanoyl-[acyl-carrier protein] <=> trans-Oct-2-enoyl-[acp] + H2O (R04537, EC 4.2.1.59). Catalysed by 3-hydroxyacyl-[acyl-carrier-protein] dehydratase: fabZ.
- Octanoyl-[acp] + Malonyl-[acyl-carrier protein] => 3-Oxodecanoyl-[acp]. Octanoyl-[acp] + Malonyl-[acyl-carrier protein] <=> 3-Oxodecanoyl-[acp] + CO2 + Acyl-carrier protein (R04960, EC 2.3.1.179). Catalysed by 3-oxoacyl-[acyl-carrier-protein] synthase II: fabF.
- 3-Oxodecanoyl-[acp] <=> (3R)-3-Hydroxydecanoyl-[acyl-carrier protein]. (3R)-3-Hydroxydecanoyl-[acyl-carrier protein] + NADP+ <=> 3-Oxodecanoyl-[acp] + NADPH (R04534, EC 1.1.1.100). Catalysed by 3-oxoacyl-[acyl-carrier protein] reductase: fabG.
- (3R)-3-Hydroxydecanoyl-[acyl-carrier protein] <=> trans-Dec-2-enoyl-[acp]. (3R)-3-Hydroxydecanoyl-[acyl-carrier protein] <=> trans-Dec-2-enoyl-[acp] + H2O (R04535, EC 4.2.1.59). Catalysed by 3-hydroxyacyl-[acyl-carrier-protein] dehydratase: fabZ.
- Decanoyl-[acp] + Malonyl-[acyl-carrier protein] => 3-Oxododecanoyl-[acp]. Decanoyl-[acp] + Malonyl-[acyl-carrier protein] <=> 3-Oxododecanoyl-[acp] + CO2 + Acyl-carrier protein (R04963, EC 2.3.1.179). Catalysed by 3-oxoacyl-[acyl-carrier-protein] synthase II: fabF.
- 3-Oxododecanoyl-[acp] <=> (3R)-3-Hydroxydodecanoyl-[acyl-carrier protein]. (3R)-3-Hydroxydodecanoyl-[acyl-carrier protein] + NADP+ <=> 3-Oxododecanoyl-[acp] + NADPH + H+ (R04964, EC 1.1.1.100). Catalysed by 3-oxoacyl-[acyl-carrier protein] reductase: fabG.
- (3R)-3-Hydroxydodecanoyl-[acyl-carrier protein] <=> trans-Dodec-2-enoyl-[acp]. (3R)-3-Hydroxydodecanoyl-[acyl-carrier protein] <=> trans-Dodec-2-enoyl-[acp] + H2O (R04965, EC 4.2.1.59). Catalysed by 3-hydroxyacyl-[acyl-carrier-protein] dehydratase: fabZ.
- Dodecanoyl-[acyl-carrier protein] + Malonyl-[acyl-carrier protein] => 3-Oxotetradecanoyl-[acp]. Dodecanoyl-[acyl-carrier protein] + Malonyl-[acyl-carrier protein] <=> 3-Oxotetradecanoyl-[acp] + CO2 + Acyl-carrier protein (R04726, EC 2.3.1.179). Catalysed by 3-oxoacyl-[acyl-carrier-protein] synthase II: fabF.
- 3-Oxotetradecanoyl-[acp] <=> (3R)-3-Hydroxytetradecanoyl-[acyl-carrier protein]. (3R)-3-Hydroxytetradecanoyl-[acyl-carrier protein] + NADP+ <=> 3-Oxotetradecanoyl-[acp] + NADPH + H+ (R04566, EC 1.1.1.100). Catalysed by 3-oxoacyl-[acyl-carrier protein] reductase: fabG.
- (3R)-3-Hydroxytetradecanoyl-[acyl-carrier protein] <=> trans-Tetradec-2-enoyl-[acp]. (3R)-3-Hydroxytetradecanoyl-[acyl-carrier protein] <=> trans-Tetradec-2-enoyl-[acp] + H2O (R04568, EC 4.2.1.59). Catalysed by 3-hydroxyacyl-[acyl-carrier-protein] dehydratase: fabZ.
- Tetradecanoyl-[acp] + Malonyl-[acyl-carrier protein] => 3-Oxohexadecanoyl-[acp]. Tetradecanoyl-[acp] + Malonyl-[acyl-carrier protein] <=> 3-Oxohexadecanoyl-[acp] + CO2 + Acyl-carrier protein (R04968, EC 2.3.1.179). Catalysed by 3-oxoacyl-[acyl-carrier-protein] synthase II: fabF.
- 3-Oxohexadecanoyl-[acp] <=> (3R)-3-Hydroxypalmitoyl-[acyl-carrier protein]. (3R)-3-Hydroxypalmitoyl-[acyl-carrier protein] + NADP+ <=> 3-Oxohexadecanoyl-[acp] + NADPH + H+ (R04543, EC 1.1.1.100). Catalysed by 3-oxoacyl-[acyl-carrier protein] reductase: fabG.
- (3R)-3-Hydroxypalmitoyl-[acyl-carrier protein] <=> trans-Hexadec-2-enoyl-[acp]. (3R)-3-Hydroxypalmitoyl-[acyl-carrier protein] <=> trans-Hexadec-2-enoyl-[acp] + H2O (R04544, EC 4.2.1.59). Catalysed by 3-hydroxyacyl-[acyl-carrier-protein] dehydratase: fabZ.
- Acyl-[acyl-carrier protein] + Malonyl-[acyl-carrier protein] => 3-Oxoacyl-[acyl-carrier protein]. Acyl-[acyl-carrier protein] + Malonyl-[acyl-carrier protein] <=> 3-Oxoacyl-[acyl-carrier protein] + CO2 + Acyl-carrier protein (R02768, EC 2.3.1.179). Catalysed by 3-oxoacyl-[acyl-carrier-protein] synthase II: fabF.
- 3-Oxoacyl-[acyl-carrier protein] <=> (3R)-3-Hydroxyacyl-[acyl-carrier protein]. (3R)-3-Hydroxyacyl-[acyl-carrier protein] + NADP+ <=> 3-Oxoacyl-[acyl-carrier protein] + NADPH + H+ (R02767, EC 1.1.1.100). Catalysed by 3-oxoacyl-[acyl-carrier protein] reductase: fabG.
- (3R)-3-Hydroxyacyl-[acyl-carrier protein] <=> trans-2,3-Dehydroacyl-[acyl-carrier protein]. (3R)-3-Hydroxyacyl-[acyl-carrier protein] <=> trans-2,3-Dehydroacyl-[acyl-carrier protein] + H2O (R10208, EC 4.2.1.59). Catalysed by 3-hydroxyacyl-[acyl-carrier-protein] dehydratase: fabZ.
- Hexadecanoyl-[acp] + Malonyl-[acyl-carrier protein] => 3-Oxostearoyl-[acp]. Hexadecanoyl-[acp] + Malonyl-[acyl-carrier protein] <=> 3-Oxostearoyl-[acp] + Acyl-carrier protein + CO2 (R07762, EC 2.3.1.179). Catalysed by 3-oxoacyl-[acyl-carrier-protein] synthase II: fabF.
- 3-Oxostearoyl-[acp] <=> (3R)-3-Hydroxyoctadecanoyl-[acyl-carrier protein]. 3-Oxostearoyl-[acp] + NADPH + H+ <=> (3R)-3-Hydroxyoctadecanoyl-[acyl-carrier protein] + NADP+ (R07763, EC 1.1.1.100). Catalysed by 3-oxoacyl-[acyl-carrier protein] reductase: fabG.
- (3R)-3-Hydroxyoctadecanoyl-[acyl-carrier protein] <=> (2E)-Octadecenoyl-[acp]. (3R)-3-Hydroxyoctadecanoyl-[acyl-carrier protein] <=> (2E)-Octadecenoyl-[acp] + H2O (R07764, EC 2.3.1.-, 4.2.1.-). Catalysed by 3-hydroxyacyl-[acyl-carrier-protein] dehydratase: fabZ.

## Modules complete in this genome
- Fatty acid biosynthesis, initiation (M00082)
